Menaquinone biosynthesis in Compostibacillus humi

Class: Quinol/quinone metabolism. Proteins placed by automatic annotation (unreviewed entries).

Sub-pathway: menaquinol from 1,4-dihydroxy-2-naphthoate
Step 1 of 2: 1,4-dihydroxy-2-naphthoate polyprenyltransferase (EC 2.5.1.74). Genes: menA (GCM10010978_24930, A0A8J2TQW9)
  an all-trans-polyprenyl diphosphate + 1,4-dihydroxy-2-naphthoate + H(+) = a 2-demethylmenaquinol + CO2 + diphosphate [RHEA:26478]
Step 2 of 2: demethylmenaquinone methyltransferase (EC 2.1.1.163). Genes: menG (GCM10010978_02230, A0A8J2ZPY5)
  a 2-demethylmenaquinol + S-adenosyl-L-methionine = a menaquinol + S-adenosyl-L-homocysteine + H(+) [RHEA:42640]

Not placed at a step:
Member: o-succinylbenzoate synthase (EC 4.2.1.113). Genes: menC (GCM10010978_24200, A0A8J2TQK4)
  (1R,6R)-6-hydroxy-2-succinyl-cyclohexa-2,4-diene-1-carboxylate = 2-succinylbenzoate + H2O [RHEA:10196]
Member: o-succinylbenzoate--CoA ligase (EC 6.2.1.26). Genes: menE (GCM10010978_25460, A0A8J2TRL8)
  2-succinylbenzoate + ATP + CoA = 2-succinylbenzoyl-CoA + AMP + diphosphate [RHEA:17009]
Member: isochorismate synthase (EC 5.4.4.2). Genes: menF (GCM10010978_25420, A0A8J2XGI6)
  chorismate = isochorismate [RHEA:18985]
Member: 2-succinyl-5-enolpyruvyl-6-hydroxy-3-cyclohexene-1-carboxylic-acid synthase (EC 2.2.1.9). Genes: menD (GCM10010978_25430, A0A8J2XIT8)
  isochorismate + 2-oxoglutarate + H(+) = 5-enolpyruvoyl-6-hydroxy-2-succinyl-cyclohex-3-ene-1-carboxylate + CO2 [RHEA:25593]
Member: 2-succinyl-6-hydroxy-2,4-cyclohexadiene-1-carboxylate synthase (EC 4.2.99.20). Genes: menH (GCM10010978_25440, A0A8J2TPX1)
  5-enolpyruvoyl-6-hydroxy-2-succinyl-cyclohex-3-ene-1-carboxylate = (1R,6R)-6-hydroxy-2-succinyl-cyclohexa-2,4-diene-1-carboxylate + pyruvate [RHEA:25597]
Member: 1,4-dihydroxy-2-naphthoyl-CoA synthase (EC 4.1.3.36). Genes: menB (GCM10010978_25450, A0A8J2TRF5)
  2-succinylbenzoyl-CoA + H(+) = 1,4-dihydroxy-2-naphthoyl-CoA + H2O [RHEA:26562]
